Thiamine metabolism in Muribaculaceae bacterium sp2 (metagenomic species pangenome msp_0653)
Subsystem of Gut microbiome atlas model msp_0653, a genome-scale metabolic model of Muribaculaceae bacterium sp2 (metagenomic species pangenome msp_0653). It holds 10 reactions.
The model file names no subsystems; reactions are grouped by the subsystem or pathway that their identifiers have in BiGG, VMH, KEGG or MetaCyc, so a group may be only a fragment of its pathway.

1. ATP:4-amino-5-hydroxymethyl-2-methylpyrimidine 5-phosphotransferase, EC 2.7.1.49
   ATP + Toxopyrimidine -> ADP + 4-Amino-5-phosphomethyl-2-methylpyrimidine  (cytosol)

2. ATP:4-amino-2-methyl-5-phosphomethylpyrimidine phosphotransferase, EC 2.7.4.7
   ATP + 4-Amino-5-phosphomethyl-2-methylpyrimidine <-> ADP + 4-Amino-2-methyl-5-diphosphomethylpyrimidine  (cytosol)

3. 2-Methyl-4-amino-5-hydroxymethylpyrimidine-diphosphate:4-methyl-5-, EC 2.5.1.3
   H+ + 4-Methyl-5--2-phosphoethyl-thiazole + 4-Amino-2-methyl-5-diphosphomethylpyrimidine <-> PPi + Thiamine phosphate  (cytosol)

4. ATP:thiamin-phosphate phosphotransferase, EC 2.7.4.16
   ATP + Thiamine phosphate <-> ADP + TPP  (cytosol)

5. Thiamin diphosphate phosphohydrolase, EC 3.6.1.15
   H2O + TPP -> Phosphate + H+ + Thiamine phosphate  (cytosol)

6. thiamin phosphatase, extracellular, EC 3.1.3.-, 3.1.3.2
   H2O + Thiamine phosphate -> Phosphate + H+ + Thiamin  (cytosol)

7. ATP:thiamin pyrophosphotransferase, EC 2.7.6.2
   ATP + Thiamin -> AMP + TPP  (cytosol)

8. ATP:thiamin pyrophosphotransferase, EC 2.7.4.15, 2.7.6.2
   ATP + TPP <-> ADP + Thiamin triphosphate  (cytosol)

9. 1-Deoxy-D-xylulose-5-phosphate pyruvate-lyase (carboxylating), EC 2.2.1.7
   Pyruvate + H+ + Glyceraldehyde3-phosphate -> CO2 + 1-deoxy-D-xylulose5-phosphate  (cytosol)

10. L-cysteine:[ThiI] sulfurtransferase, EC 2.8.1.7
   L-Cysteine + C15811 <-> L-Alanine + C15812  (cytosol)